Molybdopterin biosynthesis in Dinghuibacter silviterrae

Class: Cofactor biosynthesis. Proteins placed by automatic annotation (unreviewed entries).

Member: molybdopterin adenylyltransferase (EC 2.7.7.75). Genes: EDB95_2262 (A0A4R8DSM4)
  molybdopterin + ATP + H(+) = adenylyl-molybdopterin + diphosphate [RHEA:31331]
Member: molybdopterin molybdotransferase (EC 2.10.1.1). Genes: EDB95_2266 (A0A4R8DSJ4)
  adenylyl-molybdopterin + molybdate = Mo-molybdopterin + AMP + H(+) [RHEA:35047]
Member: GTP 3',8-cyclase (EC 4.1.99.22). Genes: EDB95_2267 (A0A4R8DUU7)
  GTP + AH2 + S-adenosyl-L-methionine = (8S)-3',8-cyclo-7,8-dihydroguanosine 5'-triphosphate + 5'-deoxyadenosine + L-methionine + A + H(+) [RHEA:49576]
